Biotin biosynthesis in Actinomadura citrea

Class: Cofactor biosynthesis. Proteins placed by automatic annotation (unreviewed entries).

Sub-pathway: 7,8-diaminononanoate from 8-amino-7-oxononanoate (SAM route)
Step 1 of 1: adenosylmethionine--8-amino-7-oxononanoate transaminase (EC 2.6.1.62). Genes: bioA (BJ999_000117, A0A7Y9G4P7)
  (8S)-8-amino-7-oxononanoate + S-adenosyl-L-methionine = S-adenosyl-4-methylsulfanyl-2-oxobutanoate + (7R,8S)-7,8-diammoniononanoate [RHEA:16861]

Sub-pathway: biotin from 7,8-diaminononanoate
Step 1 of 2: dethiobiotin synthase (EC 6.3.3.3). Genes: bioD (BJ999_002105, A0A7Y9G8B0)
  (7R,8S)-7,8-diammoniononanoate + CO2 + ATP = (4R,5S)-dethiobiotin + ADP + phosphate + 3 H(+) [RHEA:15805]
Step 2 of 2: biotin synthase (EC 2.8.1.6). Genes: bioB (BJ999_002106, A0A7Y9GB16), bioB (BJ999_003614, A0A7Y9GBA1)
  (4R,5S)-dethiobiotin + (sulfur carrier)-SH + 2 reduced [2Fe-2S]-[ferredoxin] + 2 S-adenosyl-L-methionine = (sulfur carrier)-H + biotin + 2 5'-deoxyadenosine + 2 L-methionine + 2 oxidized [2Fe-2S]-[ferredoxin] [RHEA:22060]
